MapMan bin: Protein modification > lipidation > Cys-linked prenylation
Species: Solanum tuberosum
Database: MapMan bin assignment (PLAZA 5.0)
Identifier: 18.3.2
Parent bin: Protein modification > lipidation
Child terms with annotated genes: Protein modification > lipidation > Cys-linked prenylation > type-I protein prenyltransferase heterodimer (3); Protein modification > lipidation > Cys-linked prenylation > farnesyl-L-cysteine lyase (FLCY) (1)

Protein modification > lipidation > Cys-linked prenylation > type-I protein prenyltransferase heterodimer (3):
LOC102580719, LOC102589815, LOC102593792

Protein modification > lipidation > Cys-linked prenylation > farnesyl-L-cysteine lyase (FLCY) (1):
- LOC102583614 (farnesylcysteine lyase)
